DTTP biosynthesis in Aquamicrobium defluvii

Class: Pyrimidine metabolism. Proteins placed by automatic annotation (unreviewed entries).

Member: thymidylate synthase (EC 2.1.1.45). Genes: thyA (DES43_10157, A0A011UUS3)
  dUMP + (6R)-5,10-methylene-5,6,7,8-tetrahydrofolate = 7,8-dihydrofolate + dTMP [RHEA:12104]
